MapMan bin: Protein biosynthesis > translation initiation > Pre-Initiation Complex (PIC) module > eIF2 Met-tRNA binding factor activity > eIF2-GTP hydrolysis activating factor (eIF5)
Species: Setaria italica
Database: MapMan bin assignment (PLAZA 5.0)
Identifier: 17.4.1.2.2
Parent bin: Protein biosynthesis > translation initiation > Pre-Initiation Complex (PIC) module > eIF2 Met-tRNA binding factor activity

Genes assigned to this bin (1):
- Seita.1G088900
